Molybdopterin biosynthesis in Oleiagrimonas soli

Class: Cofactor biosynthesis. Proteins placed by automatic annotation (unreviewed entries).

Member: molybdopterin synthase (EC 2.8.1.12). Genes: LF63_0114495 (A0A099CSZ4)
  2 [molybdopterin-synthase sulfur-carrier protein]-C-terminal-Gly-aminoethanethioate + cyclic pyranopterin phosphate + H2O = molybdopterin + 2 [molybdopterin-synthase sulfur-carrier protein]-C-terminal Gly-Gly + 2 H(+) [RHEA:26333]
Member: molybdopterin molybdotransferase (EC 2.10.1.1). Genes: LF63_0101220 (A0A099CZV8)
  adenylyl-molybdopterin + molybdate = Mo-molybdopterin + AMP + H(+) [RHEA:35047]
Member: GTP 3',8-cyclase (EC 4.1.99.22). Genes: moaA (LF63_0101235, A0A099D173)
  GTP + AH2 + S-adenosyl-L-methionine = (8S)-3',8-cyclo-7,8-dihydroguanosine 5'-triphosphate + 5'-deoxyadenosine + L-methionine + A + H(+) [RHEA:49576]
Other members. Genes: LF63_0101230 (A0A099CZ66)
